Thiamine diphosphate biosynthesis in Castanea mollissima

Class: Cofactor biosynthesis. Proteins placed by automatic annotation (unreviewed entries).

Sub-pathway: 4-methyl-5-(2-phosphoethyl)-thiazole from 5-(2-hydroxyethyl)-4-methylthiazole
Step 1 of 1: hydroxyethylthiazole kinase (EC 2.7.1.50). Genes: CMV_030136 (A0A8J4Q9T3)
  5-(2-hydroxyethyl)-4-methylthiazole + ATP = 4-methyl-5-(2-phosphooxyethyl)-thiazole + ADP + H(+) [RHEA:24212]

Sub-pathway: thiamine diphosphate from thiamine
Step 1 of 1: thiamine diphosphokinase (EC 2.7.6.2). Genes: CMV_013807 (A0A8J4VLL1)
  thiamine + ATP = thiamine diphosphate + AMP + H(+) [RHEA:11576]

Sub-pathway: thiamine phosphate from 4-amino-2-methyl-5-diphosphomethylpyrimidine and 4-methyl-5-(2-phosphoethyl)-thiazole
Step 1 of 1: thiamine phosphate synthase (EC 2.5.1.3); hydroxymethylpyrimidine kinase (EC 2.7.1.49). Genes: CMV_016093 (A0A8J4R858)
  2-(2-carboxy-4-methylthiazol-5-yl)ethyl phosphate + 4-amino-2-methyl-5-(diphosphooxymethyl)pyrimidine + 2 H(+) = thiamine phosphate + CO2 + diphosphate [RHEA:47848]
  2-[(2R,5Z)-2-carboxy-4-methylthiazol-5(2H)-ylidene]ethyl phosphate + 4-amino-2-methyl-5-(diphosphooxymethyl)pyrimidine + 2 H(+) = thiamine phosphate + CO2 + diphosphate [RHEA:47844]
  4-methyl-5-(2-phosphooxyethyl)-thiazole + 4-amino-2-methyl-5-(diphosphooxymethyl)pyrimidine + H(+) = thiamine phosphate + diphosphate [RHEA:22328]
  4-amino-5-hydroxymethyl-2-methylpyrimidine + ATP = 4-amino-2-methyl-5-(phosphooxymethyl)pyrimidine + ADP + H(+) [RHEA:23096]
